Organism: Tenuibacillus multivorans. Proteins placed by automatic annotation (unreviewed entries).

Member: thymidylate synthase (EC 2.1.1.45). Genes: thyA (SAMN05216498_2631, A0A1H0CQG5)
  dUMP + (6R)-5,10-methylene-5,6,7,8-tetrahydrofolate = 7,8-dihydrofolate + dTMP [RHEA:12104]

Pathway: dTTP biosynthesis (pyrimidine metabolism) in Tenuibacillus multivorans.
